NAD(+) biosynthesis in Cerasibacillus terrae

Class: Cofactor biosynthesis. Proteins placed by automatic annotation (unreviewed entries).

Sub-pathway: iminoaspartate from L-aspartate (dehydrogenase route)
Step 1 of 1: aspartate dehydrogenase (EC 1.4.1.21). Genes: nadX (FHP05_00325, A0A5C8P241)
  L-aspartate + NADP(+) + H2O = oxaloacetate + NH4(+) + NADPH + H(+) [RHEA:11784]
  L-aspartate + NAD(+) + H2O = oxaloacetate + NH4(+) + NADH + H(+) [RHEA:11788]

Sub-pathway: nicotinate D-ribonucleotide from nicotinate
Step 1 of 1: nicotinate phosphoribosyltransferase (EC 6.3.4.21); nicotinate-nucleotide diphosphorylase (carboxylating) (EC 2.4.2.19). Genes: FHP05_14150 (A0A5C8NH28)
  5-phospho-alpha-D-ribose 1-diphosphate + nicotinate + ATP + H2O = nicotinate beta-D-ribonucleotide + ADP + phosphate + diphosphate [RHEA:36163]
  nicotinate beta-D-ribonucleotide + CO2 + diphosphate = quinolinate + 5-phospho-alpha-D-ribose 1-diphosphate + 2 H(+) [RHEA:12733]

Sub-pathway: quinolinate from iminoaspartate
Step 1 of 1: quinolinate synthase (EC 2.5.1.72). Genes: nadA (FHP05_05560, A0A5C8NZS0)
  iminosuccinate + dihydroxyacetone phosphate = quinolinate + phosphate + 2 H2O + H(+) [RHEA:25888]

Sub-pathway: nicotinate D-ribonucleotide from quinolinate
Step 1 of 1: nicotinate-nucleotide diphosphorylase (carboxylating) (EC 2.4.2.19). Genes: nadC (FHP05_08755, A0A5C8NTV2)
  nicotinate beta-D-ribonucleotide + CO2 + diphosphate = quinolinate + 5-phospho-alpha-D-ribose 1-diphosphate + 2 H(+) [RHEA:12733]

Sub-pathway: deamido-NAD(+) from nicotinate D-ribonucleotide
Step 1 of 1: nicotinate-nucleotide adenylyltransferase (EC 2.7.7.18). Genes: nadD (FHP05_03185, A0A5C8P419)
  nicotinate beta-D-ribonucleotide + ATP + H(+) = deamido-NAD(+) + diphosphate [RHEA:22860]

Sub-pathway: NAD(+) from deamido-NAD(+) (ammonia route)
Step 1 of 1: NAD(+) synthase (EC 6.3.1.5). Genes: nadE (FHP05_03435, A0A5C8P4M2)
  deamido-NAD(+) + NH4(+) + ATP = AMP + diphosphate + NAD(+) + H(+) [RHEA:21188]
